EMBL GEMs Phaseolibacter flectens ATCC 12775: Sulfur metabolism
Organism: Phaseolibacter flectens ATCC 12775
3 reactions and 3 genes.
The model file names no subsystems; reactions are grouped by the subsystem or pathway that their identifiers have in BiGG, VMH, KEGG or MetaCyc, so a group may be only a fragment of its pathway.

1. Aminoacetaldehyde oxidation
   Aminoacetaldehyde + H2O + NAD+ → Glycine + 2 H+ + NADH  (cytosol)
   Genes: WP_072023446.1

2. Sulfite reductase (menaquinol) periplasmic
   3 Menaquinol 8 [cytosol] + 2 H+ [periplasm] + Sulfite [periplasm] → 3 Menaquinone 8 [cytosol] + 3 H2O [periplasm] + Hydrogen sulfide [periplasm]

3. Sulfite reductase (NADPH2), EC 1.8.1.2
   5 H+ + 3 NADPH + Sulfite → 3 H2O + Hydrogen sulfide + 3 NADP+  (cytosol)
   Genes: WP_028684544.1 and WP_051434028.1

Genes: WP_072023446.1, WP_028684544.1, WP_051434028.1